# Aco018846 targets

Organism: Ananas comosus
Source: PlantRegMap
Method: promoter scan with the factor's binding motif, no further support

Genes with the motif in their promoter (431):
Aco018965 Aco006137 Aco017670 Aco007669 Aco020495 Aco021797 Aco000680 Aco002090 Aco030922 Aco027055 Aco012541 Aco019993 Aco011888 Aco004535 Aco013785 Aco004004 Aco000804 Aco017391 Aco001864 Aco029036 Aco017903 Aco004443 Aco019879 Aco030354 Aco026300
Aco010256 Aco017743 Aco024763 Aco005951 Aco004955 Aco020388 Aco000648 Aco024103 Aco003146 Aco027138 Aco018869 Aco022395 Aco003904 Aco002028 Aco029751 Aco006947 Aco022661 Aco021377 Aco030586 Aco018531 Aco026803 Aco013818 Aco029937 Aco007068 Aco028913
Aco021328 Aco031424 Aco014981 Aco005176 Aco017877 Aco029518 Aco004831 Aco008960 Aco012941 Aco002039 Aco003225 Aco013668 Aco009969 Aco024291 Aco021986 Aco018085 Aco008561 Aco024989 Aco022892 Aco003887 Aco015104 Aco019972 Aco021945 Aco024535 Aco022088
Aco030693 Aco002814 Aco013545 Aco020978 Aco021442 Aco017880 Aco004493 Aco031415 Aco015110 Aco025323 Aco019741 Aco027862 Aco007343 Aco006826 Aco018384 Aco024974 Aco002555 Aco006980 Aco002505 Aco013732 Aco013493 Aco004845 Aco019305 Aco018373 Aco023981
Aco011123 Aco029330 Aco031126 Aco030465 Aco011254 Aco006907 Aco010187 Aco013521 Aco007290 Aco011870 Aco028589 Aco022460 Aco000892 Aco028161 Aco028169 Aco009361 Aco014101 Aco023377 Aco004602 Aco018062 Aco004020 Aco008705 Aco005777 Aco016228 Aco025125
Aco006941 Aco004480 Aco024111 Aco007590 Aco020827 Aco007668 Aco002801 Aco000825 Aco009369 Aco021336 Aco008700 Aco026572 Aco016475 Aco006253 Aco026691 Aco012185 Aco014834 Aco005771 Aco011637 Aco024485 Aco006714 Aco025093 Aco026831 Aco001889 Aco009375
Aco024476 Aco018265 Aco006411 Aco010448 Aco001041 Aco029397 Aco019366 Aco009342 Aco005508 Aco007336 Aco015658 Aco010736 Aco028094 Aco022940 Aco030527 Aco000488 Aco027734 Aco026082 Aco005910 Aco020756 Aco026940 Aco015446 Aco017703 Aco017792 Aco011016
Aco000979 Aco012416 Aco027097 Aco030916 Aco023521 Aco009874 Aco003044 Aco013544 Aco009488 Aco001301 Aco003473 Aco000659 Aco014274 Aco015243 Aco002268 Aco017899 Aco008895 Aco020389 Aco008430 Aco000288 Aco021521 Aco013107 Aco027229 Aco027980 Aco012061
Aco015867 Aco016107 Aco010694 Aco015894 Aco009465 Aco000640 Aco006840 Aco021048 Aco006488 Aco011310 Aco005190 Aco006441 Aco003064 Aco003747 Aco005350 Aco004878 Aco006485 Aco002906 Aco022614 Aco010141 Aco030393 Aco022195 Aco004674 Aco004196 Aco011890
Aco006035 Aco004374 Aco000253 Aco021662 Aco031073 Aco003484 Aco003203 Aco026611 Aco013984 Aco002118 Aco027077 Aco019916 Aco029973 Aco019871 Aco020641 Aco023371 Aco000578 Aco010732 Aco023563 Aco017213 Aco013268 Aco017904 Aco017702 Aco018506 Aco003159
Aco015903 Aco029097 Aco010125 Aco005950 Aco031207 Aco016380 Aco024582 Aco030563 Aco025072 Aco010481 Aco022986 Aco004186 Aco029952 Aco014218 Aco003150 Aco028568 Aco019002 Aco002591 Aco015750 Aco008064 Aco003957 Aco022635 Aco017058 Aco019095 Aco029916
Aco002470 Aco015137 Aco017865 Aco000964 Aco012432 Aco001566 Aco020448 Aco016907 Aco022083 Aco016943 Aco022225 Aco015549 Aco010255 Aco015152 Aco027312 Aco017193 Aco012373 Aco016103 Aco000826 Aco025241 Aco018286 Aco007877 Aco004269 Aco004959 Aco015391
Aco013427 Aco015265 Aco017905 Aco008856 Aco027900 Aco019986 Aco019026 Aco013430 Aco022223 Aco002957 Aco015472 Aco023541 Aco014934 Aco015935 Aco022212 Aco028765 Aco007042 Aco001175 Aco029643 Aco013259 Aco028419 Aco016716 Aco009114 Aco006352 Aco031213
Aco015302 Aco016419 Aco000150 Aco003691 Aco023791 Aco000056 Aco005613 Aco029293 Aco002836 Aco013063 Aco004532 Aco019643 Aco019924 Aco019231 Aco021970 Aco002294 Aco005015 Aco008993 Aco021094 Aco020614 Aco030134 Aco003137 Aco019467 Aco001470 Aco024723
Aco030023 Aco000436 Aco029092 Aco010000 Aco012211 Aco014661 Aco005800 Aco004200 Aco017718 Aco010384 Aco013658 Aco014712 Aco024040 Aco027205 Aco017345 Aco008168 Aco031379 Aco011825 Aco010133 Aco005885 Aco016046 Aco003886 Aco031517 Aco001236 Aco002237
Aco021856 Aco009252 Aco010329 Aco018377 Aco016857 Aco015746 Aco022252 Aco018415 Aco013831 Aco013988 Aco000214 Aco031049 Aco003879 Aco016963 Aco013267 Aco005721 Aco017240 Aco024714 Aco024366 Aco009136 Aco026371 Aco009976 Aco029648 Aco014974 Aco007360
Aco026510 Aco027030 Aco005788 Aco016561 Aco013784 Aco000215 Aco026276 Aco029229 Aco030207 Aco022230 Aco027209 Aco011303 Aco008028 Aco025626 Aco011662 Aco019626 Aco011524 Aco030096 Aco027611 Aco024037 Aco004278 Aco024567 Aco025134 Aco010330 Aco006472
Aco026402 Aco002793 Aco026903 Aco028037 Aco017491 Aco012609
